Organism: Brassica rapa FPsc
Source: Brapa_fpscCyc enzyme list, placed on PMN pathways by enzyme name (computationally predicted pathway/genome database)

Reaction steps:
1. (+)-dihydrokaempferol + NADPH + dioxygen => (+)-taxifolin + NADP+ + H2O (EC 1.14.13.21)
   enzyme: flavonoid 3'-monooxygenase, encoded by Brara.I05595, Brara.J02462, Brara.I05066, Brara.K01456, Brara.F00917, Brara.D02810, Brara.E00113, Brara.G03204, Brara.D00082, Brara.J00062, Brara.I04271
2. (+)-taxifolin + dioxygen + NADPH + H+ => (+)-dihydromyricetin + NADP+ + H2O (EC 1.14.13)
   no enzyme is linked to this step in the database
3. (+)-dihydromyricetin + 2-oxoglutarate + dioxygen => myricetin + succinate + CO2 + H2O (EC 1.14.20.6)
   no enzyme is linked to this step in the database
4. S-adenosyl-L-methionine + myricetin => H+ + laricitrin + S-adenosyl-L-homocysteine (EC 2.1.1.267)
   no enzyme is linked to this step in the database
5. S-adenosyl-L-methionine + laricitrin => syringetin + S-adenosyl-L-homocysteine + H+ (EC 2.1.1.267)
   no enzyme is linked to this step in the database

Genes (11): Brara.I05595, Brara.J02462, Brara.I05066, Brara.K01456, Brara.F00917, Brara.D02810, Brara.E00113, Brara.G03204, Brara.D00082, Brara.J00062, Brara.I04271

Pathway name: syringetin biosynthesis

Identifier: PWY-5391
Pathway class: Flavonol Biosynthesis
Linked pathways: (+)-dihydrokaempferol -> flavonol biosynthesis
Evidence in the reference record: computational

Summary (from the reference record of this pathway):
General background: The 3',5'-methylated flavonol syringetin and its precursor myricetin has been found throughout the plant kingdom (e.g. [PMID 1367884] [PMID 10856635] [PMID 14690384] [PMID 15806302] but as for many other flavonoids the glycosylated derivatives occur more frequently than their aglycons. The occurrence of laricitrin, the 3'-monomethylated derivative of myricetin and direct precursor for syringetin has been verified during metabolic profiling in plants [PMID 17002441]. That demonstrates the existence of that compound (and its glucosides) on its own, indicating that laricitrin is not merely a transient intermediate of the pathway as assumed earlier. The pharmaceutical importance for human health has been demonstrated for many flavonols (for example pinobanksin biosynthesis, kaempferol glycoside biosynthesis (Arabidopsis), rutin biosynthesis). Similar reports exist with regard to myricetin and its methylated derivatives. The therapeutic potential of these compounds are considerable, as antioxidants as well as their use as anti-inflammatory, antiartherosclerotic and antithrombotic agents that have been revealed in related animal research (reviewed by [PMID 9251891]). Moreover, myricetin was found to reduce the danger of skin cancer, indicating its usefulness as an anticarcinogen [PMID 3128399]. About the pathway: The enzymatic step(s) representing the entry towards the biosynthetic route of syringetin are catalyzed by enzymes that form the intermediate dihydromyricetin. That is the first flavonol bearing three hydroxyl groups on the flavonoid B-ring. Dihydromyricetin is the branch point flavonol that is central to both the formation of syringetin and the biosynthesis of corresponding anthocyanins such as delphinidin (see anthocyanin biosynthesis (delphinidin 3-O-glucoside)) and derivatives thereof (e.g. petunidin, hirsutin, ternatin). The enzymes catalyzing the formation of dihydromyrecetin are cytochrome P450 dependent monooxygenases that either introduce two hydroxyl groups to dihydrokaempferol (flavonoid 3',5'-hydroxylases)(e.g. [PMID 10476065]) or form that compound using the successive interconnection of flavonoid 3'-hydroxylase (e.g. [PMID 10504566]) and flavonoid 3',5'-hydroxylase (e.g. [PMID 10567704]) via dihydroquercetin. The 2-oxoglutarate dependent flavonol synthase catalyzing the formation of flavonols from dihydroflavonols (EC 1.14.11.23) have been found in several plants [PMID 16556978] [PMID 12620339] [PMID 12782296] however the specific conversion of dihyromyricetin to myricetin remains to be corroborated. The final step in the pathway, the 3'- and 5'-O-methylation forming laricitrin and syringetin, respectively is carried out by a unique O-methyltransferase (CrOMT2) that catalyzes two consecutive methylation steps on the same substrate. It was demonstrated that dihydromyricetin was also a suitable substrate for this enzyme. The methylation pattern corresponds to the glycosides and anthocyanins found in Catharanthus roseus which supports the involvement of CrOMT2 in their biosynthesis [PMID 12482447].
